Organism: Shewanella oneidensis MR-1
Source: SONE211586Cyc 22.5 (computationally predicted pathway/genome database)

Steps:
1. H+ + H2O + 2'-deoxycytidine => 2'-deoxyuridine + ammonium (EC 3.5.4.5)
   enzyme: cytidine deaminase Cdd, encoded by cdd (SO_2791)
2. 2'-deoxyuridine + ATP => H+ + dUMP + ADP (EC 2.7.1.145, 2.7.1.21)
   enzyme: thymidine kinase Tdk, encoded by tdk (SO_3140); located in cytosol
3. a 5,10-methylenetetrahydrofolate + dUMP => dTMP + a 7,8-dihydrofolate (EC 2.1.1.45)
   enzyme: thymidylate synthase ThyA, encoded by thyA (SO_1335); located in cytosol
4. thymidine + ATP => H+ + dTMP + ADP (EC 2.7.1.145, 2.7.1.21)
   enzyme: thymidine kinase Tdk, encoded by tdk (SO_3140); located in cytosol
5. 2'-deoxycytidine + a nucleoside triphosphate => dCMP + a nucleoside diphosphate + H+ (EC 2.7.1.74)
   no enzyme is linked to this step in the database
   follows step 1
6. ATP + dCMP => ADP + dCDP (EC 2.7.4.25, 2.7.4.14, 2.7.4.13)
   enzyme: cytidylate kinase Cmk, encoded by cmk (SO_2403); located in cytosol
7. dCDP + ATP => dCTP + ADP (EC 2.7.4.6)
   enzyme: nucleoside diphosphate kinase Ndk, encoded by ndk (SO_2274); located in cytosol
8. ATP + dTMP => ADP + dTDP (EC 2.7.4.12, 2.7.4.13, 2.7.4.9)
   enzyme: thymidylate kinase Tmk, encoded by tmk (SO_2613); located in cytosol
9. dTDP + ATP => dTTP + ADP (EC 2.7.4.6)
   enzyme: nucleoside diphosphate kinase Ndk, encoded by ndk (SO_2274); located in cytosol

Genes (6): cdd, tdk, thyA, cmk, ndk, tmk

Pathway name: superpathway of pyrimidine deoxyribonucleoside salvage

Identifier: PWY-7200
Pathway class: Pyrimidine Nucleotide Salvage
Sub-pathways: pyrimidine deoxyribonucleosides salvage; pyrimidine deoxyribonucleotide phosphorylation
Evidence: computational
